# Coenzyme metabolism > iron-sulfur cluster assembly machinery > plastidial SUF system > transfer phase > scaffold protein *(NFU1/2/3)

Organism: Solanum tuberosum
Source: MapMan bin assignment (Mercator4 v7, UniTato)

Genes assigned to this bin (3):
- Soltu.DM.01G025150
- Soltu.DM.01G042650
- Soltu.DM.05G018690

Identifier: 7.12.1.2.2
Parent bin: Coenzyme metabolism > iron-sulfur cluster assembly machinery > plastidial SUF system > transfer phase
